D-alanine biosynthesis in Lactobacillus kalixensis DSM 16043

Class: Amino-acid biosynthesis. Proteins placed by automatic annotation (unreviewed entries).

Sub-pathway: D-alanine from L-alanine
Step 1 of 1: alanine racemase (EC 5.1.1.1). Genes: FC46_GL000283 (A0A0R1UAB1)
  L-alanine = D-alanine [RHEA:20249]
